# Ascorbate and aldarate metabolism - Bacillus aerius
KEGG pathway baei00053
Organism: Bacillus aerius (Prokaryotes > Bacteria > Bacilli > Bacillus)
Derived from the reference map by orthology, which does not show that the pathway is active here.
Class: Metabolism > Carbohydrate metabolism

Reactions:
- UDP-glucose => UDP-glucuronate. UDP-glucose + H2O + 2 NAD+ <=> UDP-glucuronate + 2 NADH + 2 H+ (R00286, EC 1.1.1.22). Catalysed by UDPglucose 6-dehydrogenase: RE735_02800, RE735_03085.
- L-Ribulose 5-phosphate <=> D-Xylulose 5-phosphate (R05850, EC 5.1.3.4). Catalysed by L-ribulose-5-phosphate 4-epimerase: RE735_08100.
- D-Glucuronolactone <=> D-Glucarate. D-Glucuronolactone + NAD+ + 2 H2O <=> D-Glucarate + NADH + H+ (R02957, EC 1.2.1.3). Catalysed by aldehyde dehydrogenase (NAD+): RE735_02070, RE735_10430.
- 2,5-Dioxopentanoate <=> 2-Oxoglutarate. 2,5-Dioxopentanoate + NADP+ + H2O <=> 2-Oxoglutarate + NADPH + H+ (R00264, EC 1.2.1.3). Catalysed by aldehyde dehydrogenase (NAD+): RE735_02070, RE735_10430.
